Organism: Coffea canephora
Source: MapMan bin assignment (PLAZA 5.0)

Genes assigned to this bin (3):
- Cc02_g36590
- Cc09_g04400
- Cc09_g10920

MapMan bin: Vesicle trafficking > post-Golgi trafficking > coat protein recruiting > ARF-GTPase guanyl-nucleotide exchange > ARF-GEF factor (BIG)
Identifier: 22.3.2.2.2
Parent bin: Vesicle trafficking > post-Golgi trafficking > coat protein recruiting > ARF-GTPase guanyl-nucleotide exchange
